Organism: Blautia hansenii DSM 20583, genome GCF_002222595.2 (Clostridia); 8 of 10 orthologous groups of one pathway present.

- PyrB, Asparta (COG0540; Hte carbamoyltransferase, catalytic subunit): CGC63_RS08430 (WP_009246140.1, 308 aa)
- AllB, Dihydroorotase (COG0044; EC 3.5.2.3): CGC63_RS12120 (WP_003022535.1, 427 aa)
- PyrD, Dihydroorotate dehydrogenase (COG0167; EC 1.3.5.2): CGC63_RS12105 (WP_003022529.1, 300 aa)
- PyrE, Orotate phosphoribosyltransferase (COG0461; EC 2.4.2.10): CGC63_RS04945 (WP_004223123.1, 213 aa), CGC63_RS12060 (WP_003022512.1, 225 aa)
- PyrF, Orotidine-5'-phosphate decarboxylase (COG0284; EC 4.1.1.23): CGC63_RS12115 (WP_003022533.1, 309 aa)
- Adk, Adenylate kinase (COG0563; EC 2.7.4.3): CGC63_RS06385 (WP_009247258.1, 165 aa), CGC63_RS12690 (WP_040351241.1, 214 aa)
- PyrH, Uridylate kinase (COG0528; EC 2.7.4.22): CGC63_RS08640 (WP_009246224.1, 231 aa)
- PyrG, CTP synthase (UTP-ammonia lyase) (COG0504; EC 6.3.4.2): CGC63_RS13875 (WP_004220460.1, 537 aa)
Not found in this genome: PyrC (COG0418), Ndk (COG0105)

Pathway or system: Pyrimidine biosynthesis.
